One subsystem of Gut microbiome atlas model msp_0323, a genome-scale metabolic model of unclassified Clostridiales (metagenomic species pangenome msp_0323): 6 reactions.
The model file names no subsystems; reactions are grouped by the subsystem or pathway that their identifiers have in BiGG, VMH, KEGG or MetaCyc, so a group may be only a fragment of its pathway.

1. 2-Phosphoglycolate phosphohydrolase, EC 3.1.3.18
   H2O + 2-Phosphoglycolate => Phosphate + H+ + Glycolate  (cytosol)

2. (S)-2-Hydroxy-acid:oxygen 2-oxidoreductase, EC 1.1.3.15
   O2 + Glycolate => H2O2 + Glyoxalate  (cytosol)

3. Glycolate:NAD+ oxidoreductase, EC 1.1.1.26, 1.1.1.29
   NADH + Glyoxalate + H+ => NAD + Glycolate  (cytosol)

4. Glycol:NAD+ oxidoreductase, EC 1.1.1.77
   NAD + 1,2-Ethanediol <=> NADH + H+ + Glycolaldehyde  (cytosol)

5. glycolaldehyde:NAD+ oxidoreductase, EC 1.2.1.21
   H2O + NAD + Glycolaldehyde => NADH + 2 H+ + Glycolate  (cytosol)

6. L-Glutamate:ferredoxin oxidoreductase (transaminating), EC 1.4.7.1
   2-Oxoglutarate + L-Glutamine + 2 H+ + 2 Reducedferredoxin => 2 L-Glutamate + 2 Oxidizedferredoxin  (cytosol)

Subsystem: Glyoxylate and dicarboxylate metabolism